Urate degradation in Lasius niger

Class: Purine metabolism. Proteins placed by automatic annotation (unreviewed entries).

Sub-pathway: (S)-allantoin from urate
Step 1 of 3: factor independent urate hydroxylase (EC 1.7.3.3). Genes: RF55_3123 (A0A0J7L1P5)
  urate + O2 + H2O = 5-hydroxyisourate + H2O2 [RHEA:21368]
